Pathway: Butanoate metabolism - Kitasatospora sp. MMS16-BH015
KEGG pathway kit00650
Organism: Kitasatospora sp. MMS16-BH015 (Prokaryotes > Bacteria > Actinomycetota > Kitasatospora)
Genes are placed on KEGG's reference pathway by orthology. The organism may not use every step.
Only part of this genome's gene assignments is listed here.
Class: Metabolism > Carbohydrate metabolism

GABA (gamma-Aminobutyrate) shunt (module M00027, complete in this genome)
Step 1: L-Glutamate => 4-Aminobutanoate. L-Glutamate <=> 4-Aminobutanoate + CO2 (R00261, EC 4.1.1.15). Catalysed by glutamate decarboxylase: CFP65_2262.
Step 2: 4-Aminobutanoate <=> Succinate semialdehyde. 4-Aminobutanoate + 2-Oxoglutarate <=> Succinate semialdehyde + L-Glutamate (R01648, EC 2.6.1.19). Catalysed by 4-aminobutyrate aminotransferase: CFP65_1440; 4-aminobutyrate aminotransferase / (S)-3-amino-2-methylpropionate transaminase / 5-aminovalerate transaminase: CFP65_2476.
Step 3: Succinate semialdehyde => Succinate. Succinate semialdehyde + NAD+ + H2O <=> Succinate + NADH + H+ (R00713, EC 1.2.1.16). Catalysed by succinate-semialdehyde dehydrogenase / glutarate-semialdehyde dehydrogenase: CFP65_0732, CFP65_2897. Alternatively: Succinate semialdehyde + NADP+ + H2O <=> Succinate + NADPH + H+ (R00714, EC 1.2.1.16, 1.2.1.79). Catalysed by succinate-semialdehyde dehydrogenase / glutarate-semialdehyde dehydrogenase: CFP65_0732, CFP65_2897.

Ketone body biosynthesis, acetyl-CoA => acetoacetate/3-hydroxybutyrate/acetone (module M00088, partly present)
Step 1: Acetyl-CoA <=> Acetoacetyl-CoA. 2 Acetyl-CoA <=> CoA + Acetoacetyl-CoA (R00238, EC 2.3.1.9). Catalysed by acetyl-CoA C-acetyltransferase: CFP65_1526, CFP65_4667, CFP65_4998.
Step 2: Acetoacetyl-CoA + Acetyl-CoA => (S)-3-Hydroxy-3-methylglutaryl-CoA. Reaction R01978.
Step 3: (S)-3-Hydroxy-3-methylglutaryl-CoA => Acetoacetate + Acetyl-CoA. (S)-3-Hydroxy-3-methylglutaryl-CoA <=> Acetyl-CoA + Acetoacetate (R01360, EC 4.1.3.4). Catalysed by hydroxymethylglutaryl-CoA lyase: CFP65_2502.
Step 4: Acetoacetate <=> (R)-3-Hydroxybutanoate. (R)-3-Hydroxybutanoate + NAD+ <=> Acetoacetate + NADH + H+ (R01361, EC 1.1.1.30). Catalysed by 3-hydroxybutyrate dehydrogenase: CFP65_1975.
Step 5: From the product of step 3: Acetoacetate => Acetone. Reaction R01366.

Further reactions
  Acetoacetate <=> Acetoacetyl-CoA. Succinyl-CoA + Acetoacetate <=> Succinate + Acetoacetyl-CoA (R00410, EC 2.8.3.5). Catalysed by 3-oxoacid CoA-transferase subunit A: CFP65_2576; 3-oxoacid CoA-transferase subunit B: CFP65_2577.
  Acetoacetate => Acetoacetyl-CoA. ATP + Acetoacetate + CoA <=> AMP + Diphosphate + Acetoacetyl-CoA (R01357, EC 6.2.1.16). Catalysed by acetoacetyl-CoA synthetase: CFP65_0449, CFP65_6769.
  Succinate <=> Fumarate. Quinone + Succinate <=> Hydroquinone + Fumarate (R02164, EC 1.3.5.1). Catalysed by succinate dehydrogenase flavoprotein subunit: CFP65_2839; succinate dehydrogenase iron-sulfur subunit: CFP65_2840; succinate dehydrogenase membrane anchor subunit: CFP65_2838.
  Pyruvate => Acetyl-CoA. Acetyl-CoA + Formate <=> CoA + Pyruvate (R00212, EC 2.3.1.54). Catalysed by formate C-acetyltransferase: CFP65_2528.
  Pyruvate => (S)-2-Acetolactate. (S)-2-Acetolactate + CO2 <=> 2 Pyruvate (R00226, EC 2.2.1.6). Catalysed by acetolactate synthase I/II/III large subunit: CFP65_0282, CFP65_5081; acetolactate synthase I/III small subunit: CFP65_5082.
  (R)-Acetoin <=> (R,R)-Butane-2,3-diol. (R,R)-Butane-2,3-diol + NAD+ <=> (R)-Acetoin + NADH + H+ (R02946, EC 1.1.1.4). Catalysed by (R,R)-butanediol dehydrogenase / meso-butanediol dehydrogenase / diacetyl reductase: CFP65_7322.
  Diacetyl => (R)-Acetoin. (R)-Acetoin + NAD+ <=> Diacetyl + NADH + H+ (R02855, EC 1.1.1.303). Catalysed by (R,R)-butanediol dehydrogenase / meso-butanediol dehydrogenase / diacetyl reductase: CFP65_7322.
  Pyruvate => Acetyl-CoA. 2 Reduced ferredoxin + Acetyl-CoA + CO2 + 2 H+ <=> 2 Oxidized ferredoxin + Pyruvate + CoA (R01196, EC 1.2.7.11). Catalysed by 2-oxoglutarate/2-oxoacid ferredoxin oxidoreductase subunit alpha: CFP65_4022, CFP65_4494; 2-oxoglutarate/2-oxoacid ferredoxin oxidoreductase subunit beta: CFP65_4021, CFP65_4495.
  Butanal => Butanoyl-CoA. Butanal + CoA + NAD+ <=> Butanoyl-CoA + NADH + H+ (R01172, EC 1.2.1.10). Catalysed by acetaldehyde dehydrogenase / alcohol dehydrogenase: CFP65_2527.
  Crotonoyl-CoA <=> (S)-3-Hydroxybutanoyl-CoA. (S)-3-Hydroxybutanoyl-CoA <=> Crotonoyl-CoA + H2O (R03026, EC 4.2.1.17). Catalysed by enoyl-CoA hydratase: CFP65_6081; 3-hydroxyacyl-CoA dehydrogenase / enoyl-CoA hydratase / 3-hydroxybutyryl-CoA epimerase: CFP65_1525.
  (S)-3-Hydroxybutanoyl-CoA <=> Acetoacetyl-CoA. (S)-3-Hydroxybutanoyl-CoA + NAD+ <=> Acetoacetyl-CoA + NADH + H+ (R01975, EC 1.1.1.35). Catalysed by 3-hydroxyacyl-CoA dehydrogenase / enoyl-CoA hydratase / 3-hydroxybutyryl-CoA epimerase: CFP65_1525.
  (S)-3-Hydroxybutanoyl-CoA <=> Acetoacetyl-CoA. (S)-3-Hydroxybutanoyl-CoA + NADP+ <=> Acetoacetyl-CoA + NADPH + H+ (R01976, EC 1.1.1.157). Catalysed by 3-hydroxybutyryl-CoA dehydrogenase: CFP65_1154, CFP65_4983, CFP65_5576, CFP65_7018.
  (S)-3-Hydroxybutanoyl-CoA <=> (R)-3-Hydroxybutanoyl-CoA (R03276, EC 5.1.2.3). Catalysed by 3-hydroxyacyl-CoA dehydrogenase / enoyl-CoA hydratase / 3-hydroxybutyryl-CoA epimerase: CFP65_1525.
  Crotonoyl-CoA => Butanoyl-CoA. Butanoyl-CoA + NADP+ <=> Crotonoyl-CoA + NADPH + H+ (R09738, EC 1.3.1.86). Catalysed by crotonyl-CoA reductase: CFP65_0766, CFP65_5574.
  meso-2,3-Butanediol <=> (S)-Acetoin. meso-2,3-Butanediol + NAD+ <=> (S)-Acetoin + NADH + H+ (R10504, EC 1.1.1.-). Catalysed by (R,R)-butanediol dehydrogenase / meso-butanediol dehydrogenase / diacetyl reductase: CFP65_7322.

Modules complete in this genome
  GABA (gamma-Aminobutyrate) shunt (M00027)
